Protein processing in endoplasmic reticulum - Tichowtungia aerotolerans
KEGG pathway taer04141
Organism: Tichowtungia aerotolerans (Prokaryotes > Bacteria > Kiritimatiellota > Tichowtungia)
Projected from a reference pathway through KEGG orthologs, so not all of it need apply to this organism.
Class: Genetic Information Processing > Folding, sorting and degradation

The endoplasmic reticulum (ER) is a subcellular organelle where proteins are folded with the help of lumenal chaperones. Newly synthesized peptides enter the ER via the sec61 pore and are glycosylated. Correctly folded proteins are packaged into transport vesicles that shuttle them to the Golgi complex. Misfolded proteins are retained within the ER lumen in complex with molecular chaperones. Proteins that are terminally misfolded bind to BiP and are directed toward degradation through the proteasome in a process called ER-associated degradation (ERAD). Accumulation of misfolded proteins in the ER causes ER stress and activates a signaling pathway called the unfolded protein response (UPR). In certain severe situations, however, the protective mechanisms activated by the UPR are not sufficient to restore normal ER function and cells die by apoptosis.

## Genes
* htpG (GT409_14210): molecular chaperone HtpG [K04079]
* GT409_08820: Hsp20 family protein [K13993]
